# Cellular respiration > oxidative phosphorylation > NADH dehydrogenase complex > non-core modules > alpha subcomplex > component NDUFA7

Organism: Physcomitrium patens
Source: MapMan bin assignment (PLAZA 5.0)

Genes assigned to this bin (1):
- Pp3c16_5680

Identifier: 2.4.1.4.1.6
Parent bin: Cellular respiration > oxidative phosphorylation > NADH dehydrogenase complex > non-core modules > alpha subcomplex
